Organism: Thellungiella parvula
Source: PlantRegMap
Method: promoter scan with the factor's binding motif, no further support

Genes with the motif in their promoter (119):
Tp1g01840, Tp1g08130, Tp1g08320, Tp1g08330, Tp1g08650, Tp1g14600, Tp1g14700, Tp1g17420, Tp1g17430, Tp1g17880, Tp1g21350, Tp1g21920, Tp1g25330, Tp1g27200, Tp1g28360, Tp1g28680, Tp1g29750, Tp1g33680, Tp2g03510, Tp2g06960, Tp2g08510, Tp2g11900, Tp2g12640, Tp2g16770, Tp2g17170,
Tp2g17720, Tp2g17730, Tp2g19210, Tp2g20340, Tp2g25040, Tp2g25070, Tp2g25630, Tp2g29170, Tp2g29980, Tp2g30470, Tp3g02610, Tp3g02620, Tp3g04100, Tp3g09730, Tp3g11340, Tp3g12860, Tp3g12870, Tp3g12910, Tp3g15400, Tp3g21220, Tp3g28110, Tp3g31290, Tp3g31460, Tp3g31480, Tp3g31800,
Tp3g32670, Tp3g33890, Tp4g09160, Tp4g10110, Tp4g12240, Tp4g14890, Tp4g24660, Tp4g24670, Tp4g25780, Tp4g27290, Tp4g28630, Tp4g28920, Tp5g00210, Tp5g02780, Tp5g03190, Tp5g03800, Tp5g05020, Tp5g08150, Tp5g11130, Tp5g13450, Tp5g16660, Tp5g19260, Tp5g20200, Tp5g25790, Tp5g28170,
Tp5g28520, Tp5g28780, Tp5g33010, Tp5g35430, Tp6g00530, Tp6g01150, Tp6g03900, Tp6g04260, Tp6g04530, Tp6g05090, Tp6g07330, Tp6g13280, Tp6g16390, Tp6g18640, Tp6g20450, Tp6g21510, Tp6g21630, Tp6g23420, Tp6g25390, Tp6g26370, Tp6g29220, Tp6g29230, Tp6g30270, Tp6g30380, Tp6g33040,
Tp6g36990, Tp6g37490, Tp7g00440, Tp7g02660, Tp7g07190, Tp7g10330, Tp7g17290, Tp7g17670, Tp7g18020, Tp7g18130, Tp7g18490, Tp7g22400, Tp7g22940, Tp7g28160, Tp7g28740, Tp7g29200, Tp7g33130, Tp7g35830, Tp7g37190

Regulon: Tp7g23510 targets
